NAD(+) biosynthesis in Monoglobus pectinilyticus

Class: Cofactor biosynthesis. Proteins placed by automatic annotation (unreviewed entries).

Sub-pathway: nicotinate D-ribonucleotide from nicotinate
Step 1 of 1: nicotinate phosphoribosyltransferase (EC 6.3.4.21). Genes: B9O19_01952 (A0A2K9P5E6)
  5-phospho-alpha-D-ribose 1-diphosphate + nicotinate + ATP + H2O = nicotinate beta-D-ribonucleotide + ADP + phosphate + diphosphate [RHEA:36163]

Sub-pathway: deamido-NAD(+) from nicotinate D-ribonucleotide
Step 1 of 1: nicotinate-nucleotide adenylyltransferase (EC 2.7.7.18). Genes: nadD (B9O19_01392, A0A2K9P2S5)
  nicotinate beta-D-ribonucleotide + ATP + H(+) = deamido-NAD(+) + diphosphate [RHEA:22860]

Sub-pathway: NAD(+) from deamido-NAD(+) (L-Gln route)
Step 1 of 1: NAD(+) synthase (glutamine-hydrolyzing) (EC 6.3.5.1). Genes: nadE (B9O19_01261, A0A2K9P2C9)
  deamido-NAD(+) + L-glutamine + ATP + H2O = L-glutamate + AMP + diphosphate + NAD(+) + H(+) [RHEA:24384]
